Organism: Paracoccus lichenicola. Proteins placed by automatic annotation (unreviewed entries).

Sub-pathway: AMP from ADP
Step 1 of 1: adenylate kinase (EC 2.7.4.3). Genes: adk (GIY56_03285, A0A6L6HJL0)
  AMP + ATP = 2 ADP [RHEA:12973]

Sub-pathway: AMP from adenine
Step 1 of 1: adenine phosphoribosyltransferase (EC 2.4.2.7). Genes: apt (GIY56_11325, A0A6L6HNZ4)
  AMP + diphosphate = 5-phospho-alpha-D-ribose 1-diphosphate + adenine [RHEA:16609]

Pathway: AMP biosynthesis via salvage pathway (purine metabolism) in Paracoccus lichenicola.
